# RNA biosynthesis > DNA-dependent RNA polymerase (Pol) complexes > Pol I-V shared regulatory components > subunit 7

Organism: Triticum turgidum
Source: MapMan bin assignment (PLAZA 5.0)

Genes assigned to this bin (5):
TRITD1Av1G160720, TRITD1Bv1G053960, TRITD1Bv1G146300, TRITD1Bv1G054060, TRITD1Av1G044060

Identifier: 15.1.6.5
Parent bin: RNA biosynthesis > DNA-dependent RNA polymerase (Pol) complexes > Pol I-V shared regulatory components
